Coenzyme metabolism > FMN/FAD biosynthesis > pyrimidine deaminase (PyrD)
Salvia bowleyana, MapMan bin assignment (PLAZA 5.0)

Identifier: 7.10.4
Parent bin: Coenzyme metabolism > FMN/FAD biosynthesis

Genes assigned to this bin (2):
- SalBow1G2229
- SalBow6G7245
